1229621.4 (emmamglass/ProbioticsAndWomensHealth): Ubiquinone and other terpenoid-quinone biosynthesis
Organism: Anaerostipes rhamnosivorans
15 reactions and 19 genes.
The model file names no subsystems; reactions are grouped by the subsystem or pathway that their identifiers have in BiGG, VMH, KEGG or MetaCyc, so a group may be only a fragment of its pathway.
The model names genes by KEGG entries, such as deh:cbdbA631. These are probably homologs, not this organism's own genes.

1. R05614 (rxn32357_c), EC 2.1.1.64
   2-Octaprenyl-3-methyl-5-hydroxy-6-methoxy-1,4-benzoquinone + S-Adenosyl-L-methionine <=> Ubiquinone-8 + S-Adenosyl-homocysteine + 3 H+  (cytosol)
   Genes: deh:cbdbA631 or abao:BEQ56_10890 or blau:DQQ01_10870 or pseg:D3H65_30135

2. S-Adenosyl-L-Methionine:3-(All-Trans-Octaprenyl)Benzene-1,2-Diol 2-O-Methyltransferase (rxn03395_c), EC 2.1.1.222
   2-Octaprenyl-6-hydroxyphenol + S-Adenosyl-L-methionine <=> 2-Octaprenyl-6-methoxyphenol + S-Adenosyl-homocysteine + H+  (cytosol)
   Genes: deh:cbdbA631 or abao:BEQ56_10890 or blau:DQQ01_10870 or pseg:D3H65_30135

3. S-Adenosyl-L-Methionine:3-Polyprenylcatechol 1-O-Methyltransferase; (rxn33220_c), EC 2.1.1.-, 2.1.1.222
   3-Polyprenylcatechol + S-Adenosyl-L-methionine <=> 2-Polyprenyl-6-methoxyphenol + S-Adenosyl-homocysteine + H+  (cytosol)
   Genes: deh:cbdbA631 or abao:BEQ56_10890 or blau:DQQ01_10870 or pseg:D3H65_30135

4. R08781 (rxn15785_c), EC 2.1.1.114, 2.1.1.64
   2-Polyprenyl-3-methyl-5-hydroxy-6-methoxy-1,4-benzoquinone + S-Adenosyl-L-methionine <=> Q + S-Adenosyl-homocysteine  (cytosol)
   Genes: deh:cbdbA631 or abao:BEQ56_10890 or blau:DQQ01_10870 or pseg:D3H65_30135

5. R08774 (rxn15783_c), EC 2.1.1.201
   2-Polyprenyl-6-methoxy-1,4-benzoquinone + S-Adenosyl-L-methionine <=> 2-Polyprenyl-3-methyl-6-methoxy-1,4-benzoquinone + S-Adenosyl-homocysteine + H+  (cytosol)
   Genes: mfi:DSM1535_1297 or myo:OEM_27860 or tnp:Tnap_1414 or noc:Noc_2232

6. S-Adenosyl-L-Methione:Demethylmenaquinone Methyltransferase (rxn06831_c), EC 2.1.1.163
   2dmmq7 + S-Adenosyl-L-methionine <=> S-Adenosyl-homocysteine + H+ + mql7  (cytosol)
   Genes: mfi:DSM1535_1297 or myo:OEM_27860 or tnp:Tnap_1414 or noc:Noc_2232

7. S-adenosyl-L-methione:demethylmenaquinol methyltransferase (rxn16584_c), EC 2.1.1.163
   Demethylmenaquinol + S-Adenosyl-L-methionine <=> S-Adenosyl-homocysteine + H+ + Menaquinol  (cytosol)
   Genes: mfi:DSM1535_1297 or myo:OEM_27860 or tnp:Tnap_1414 or noc:Noc_2232

8. Nadh:Menaquinone Oxidoreductase (rxn11156_c), EC 1.6.5.2
   mql7 + NADH + H+ <=> Menaquinol + NAD  (cytosol)
   Genes: dat:HRM2_16600 or scn:Solca_3906 or bfm:BP422_09060

9. 4-hydroxy-3-polyprenylbenzoate carboxy-lyase (rxn33766_c), EC 4.1.1.-
   2-Polyprenylphenol + CO2 <=> 4-Hydroxy-3-polyprenylbenzoate + H+  (cytosol)
   Genes: lacy:A4V08_07365 or kpn:KPN_01161

10. rxn03397_c, EC 2.1.1.201
   2-Octaprenyl-6-methoxy-1,4-benzoquinone + S-Adenosyl-L-methionine => 2-Octaprenyl-3-methyl-6-methoxy-1,4-benzoquinone + S-Adenosyl-homocysteine + H+  (cytosol)
   Genes: mfi:DSM1535_1297 or myo:OEM_27860 or tnp:Tnap_1414 or noc:Noc_2232

11. rxn04674 (rxn04674_c), EC 2.1.1.163
   Demethylphylloquinone + S-Adenosyl-L-methionine => Vitamin K1 + S-Adenosyl-homocysteine + H+  (cytosol)
   Genes: mfi:DSM1535_1297 or myo:OEM_27860 or tnp:Tnap_1414 or noc:Noc_2232

12. 4-Hydroxybenzoyl-CoA hydrolase (rxn00965_c), EC 3.1.2.23
   4-Hydroxybenzoyl-CoA + H2O => CoA + H+ + 4-Hydroxybenzoate  (cytosol)
   Genes: spoi:IMCC21906_02758

13. Tyrosine Transaminase (rxn37937_c), EC 2.6.1.1, 2.6.1.5, 2.6.1.57
   2-Oxoglutarate + L-Tyrosine <=> L-Glutamate + p-hydroxyphenylpyruvate  (cytosol)
   Genes: arf:AR1Y2_2731 or arf:AR1Y2_2732 or mac:MA_1819 or mdv:C5Q96_00430

14. R07502 (rxn23798_c), EC 5.5.1.24
   2,3-Dimethyl-5-phytylquinol => gamma-Tocopherol  (cytosol)
   Genes: arf:AR1Y2_0737

15. R07503 (rxn23799_c)
   2-Methyl-6-phytylquinol => delta-Tocopherol  (cytosol)
   Genes: arf:AR1Y2_0737

Genes: deh:cbdbA631, abao:BEQ56_10890, blau:DQQ01_10870, pseg:D3H65_30135, dat:HRM2_16600, scn:Solca_3906, bfm:BP422_09060, lacy:A4V08_07365, kpn:KPN_01161, mfi:DSM1535_1297, myo:OEM_27860, tnp:Tnap_1414, noc:Noc_2232, spoi:IMCC21906_02758, arf:AR1Y2_2731, arf:AR1Y2_2732, mac:MA_1819, mdv:C5Q96_00430, arf:AR1Y2_0737